Pentose phosphate pathway in Geodermatophilus pulveris

Class: Carbohydrate degradation. Proteins placed by automatic annotation (unreviewed entries).

Sub-pathway: D-glyceraldehyde 3-phosphate and beta-D-fructose 6-phosphate from D-ribose 5-phosphate and D-xylulose 5-phosphate (non-oxidative stage)
Step 2 of 3: transaldolase (EC 2.2.1.2). Genes: tal (SAMN06893096_102574, A0A239CR95)
  D-sedoheptulose 7-phosphate + D-glyceraldehyde 3-phosphate = D-erythrose 4-phosphate + beta-D-fructose 6-phosphate [RHEA:17053]

Sub-pathway: D-ribulose 5-phosphate from D-glucose 6-phosphate (oxidative stage)
Step 1 of 3: glucose-6-phosphate dehydrogenase (NADP(+)) (EC 1.1.1.49); glucose-6-phosphate dehydrogenase [NAD(P)(+)] (EC 1.1.1.363). Genes: zwf (SAMN06893096_102246, A0A239C5C9), zwf (SAMN06893096_102575, A0A239CQB3), zwf (SAMN06893096_107228, A0A239H6E3)
  D-glucose 6-phosphate + NADP(+) = 6-phospho-D-glucono-1,5-lactone + NADPH + H(+) [RHEA:15841]
Step 2 of 3: 6-phosphogluconolactonase (EC 3.1.1.31). Genes: pgl (SAMN06893096_102577, A0A239CRF2)
  6-phospho-D-glucono-1,5-lactone + H2O = 6-phospho-D-gluconate + H(+) [RHEA:12556]
